Organism: Rosa chinensis
Source: RchinensisCyc enzyme list, placed on PMN pathways by enzyme name (computationally predicted pathway/genome database)

Reaction steps:
1. geranyl diphosphate + H2O => geraniol + diphosphate (EC 4.2.3.-)
   no enzyme is linked to this step in the database
2. NADP+ + geraniol => H+ + NADPH + geranial (EC 1.1.1.183)
   enzyme: geraniol dehydrogenase, encoded by RcHm_v2.0_Chr7g0188021, RcHm_v2.0_Chr7g0188031, RcHm_v2.0_Chr2g0142921, RcHm_v2.0_Chr2g0155511, RcHm_v2.0_Chr2g0155521, RcHm_v2.0_Chr2g0155561
3. geranial <=> neral (spontaneous)

Genes (6): RcHm_v2.0_Chr7g0188021, RcHm_v2.0_Chr7g0188031, RcHm_v2.0_Chr2g0142921, RcHm_v2.0_Chr2g0155511, RcHm_v2.0_Chr2g0155521, RcHm_v2.0_Chr2g0155561

This is the pathway geraniol and geranial biosynthesis

Identifier: PWY-5829
Synonyms: citral biosynthesis
Pathway class: Monoterpenoid Biosynthesis
Linked pathways: geraniol -> geranyl acetate biosynthesis; geranyl diphosphate -> geranyl diphosphate biosynthesis
Expected taxonomic range: Viridiplantae
Expected taxonomic range: Viridiplantae
References: PMID 17683737, 15184006, 15680986, 20438135, 12481088, 17187833, 17230350, 14657409, 15680985, 16150417, 17592476

Summary (from the reference record of this pathway):
Natural essential oils contain monoterpenes as one of their major constituents. The oil accumulates in glands found in leaves, petals and trichomes, and geraniol is an acyclic monoterpene alcohol that is found in the essential oils of Cymbopogon citratus lemon grass [PMID 17230350], Zingiber officinale ginger [PMID 11743782] and Ocimum basilicum basil [PMID 14657409]. It is also emitted from flowers of many plant species with an intense rose scent. In the camphor tree Cinnamomum tenuipile the leaves accumulate almost 86-98% geraniol in their essential oil [PMID 15680985]. geraniol decreases the acitivity of a key polyamine biosynthesis enzyme, ornithine decarboxylase which is enhanced during cancer growth. The antiproliferative properties of geraniol are based on its inhibitory effect on polyamine metabolism. The oxidation products of geraniol, geranial and neral are often found together,this mixture is also called citral which imparts the characteristic 'lemon' flavor to the oils. Citral is a valuable flavor and scent regent used extensively in food and perfume industry [PMID 16150417], geraniol is also the key precursor of nerol, citronellol and their esters. Many plant enzymes that participate in the biosynthetic pathways of oil compounds have been characterized. geraniol is synthesized from geranyl diphosphate and geraniol synthase (GES) enzyme catalyzing this conversion has been isolated from many species. The flavor and aroma of Solanum lycopersicum has been modified by metabolic engineering of the basil GES gene under the control of the tomato ripening specific polygalactouronase promoter and successfully increased the monoterpene content [PMID 17592476].
